Tetrahydrofolate interconversion in Cryobacterium algoritolerans

Class: One-carbon metabolism. Proteins placed by automatic annotation (unreviewed entries).

Member: glycine hydroxymethyltransferase (EC 2.1.2.1). Genes: glyA (E3O19_14295, A0A4R8WPT3)
  (6R)-5,10-methylene-5,6,7,8-tetrahydrofolate + glycine + H2O = (6S)-5,6,7,8-tetrahydrofolate + L-serine [RHEA:15481]
Member: methylenetetrahydrofolate reductase (NADH) (EC 1.5.1.54); methylenetetrahydrofolate reductase [NAD(P)H] (EC 1.5.1.20). Genes: E3O19_07965 (A0A4R8WUZ9)
  (6S)-5-methyl-5,6,7,8-tetrahydrofolate + NAD(+) = (6R)-5,10-methylene-5,6,7,8-tetrahydrofolate + NADH + H(+) [RHEA:19821]
Member: formate--tetrahydrofolate ligase (EC 6.3.4.3). Genes: fhs (E3O19_12905, A0A4R8WS61)
  (6S)-5,6,7,8-tetrahydrofolate + formate + ATP = (6R)-10-formyltetrahydrofolate + ADP + phosphate [RHEA:20221]
Member: methenyltetrahydrofolate cyclohydrolase (EC 3.5.4.9); methylenetetrahydrofolate dehydrogenase (NADP(+)) (EC 1.5.1.5). Genes: folD (E3O19_14300, A0A4V3IE65)
  (6R)-5,10-methenyltetrahydrofolate + H2O = (6R)-10-formyltetrahydrofolate + H(+) [RHEA:23700]
  (6R)-5,10-methylene-5,6,7,8-tetrahydrofolate + NADP(+) = (6R)-5,10-methenyltetrahydrofolate + NADPH [RHEA:22812]
